brassinosteroid biosynthesis II

Organism: Prunus avium
Source: SweetcherryCyc enzyme list, placed on PMN pathways by enzyme name (computationally predicted pathway/genome database)

Identifier: PWY-2582
Synonyms: brassinosteroid biosynthesis - C-22 oxidation branch
Pathway class: Brassinosteroid Biosynthesis
Part of: superpathway of C28 brassinosteroid biosynthesis
Linked pathways: 6-deoxotyphasterol -> brassinosteroid biosynthesis I
Evidence in the reference record: experimental
References: PMID 10377996, 12376657, 17138693

Summary (from the reference record of this pathway):
Brassinosteroids are steroidal hormones that regulate the growth and development of plants. Brassinosteroids are C27, C28 and C29 steroids depending on their C-24 alkyl substituents. More than 50 free, naturally occurring brassinosteroids have been identified in plants, of which brassinolide (BL) is the most biologically active C28, and together with its C28 congeners, is distributed widely in the plant kingdom [PMID 15012241]. The biosynthesis pathway of brassinolide was initially elucidated using cultured Catharanthus roseus cells. Extensive metabolic studies suggested parallel-branched brassinolide pathways, namely the early and late C-6 oxidation pathways [PMID 14502988]. It has been proposed that the late C-6 oxidation pathway plays a predominant role in the light, whereas the early C-6 oxidation pathway is dominant in the dark (see brassinosteroid biosynthesis I) [PMID 10982435]. Recent studies suggest that there is a crosstalk between these parallel pathways, implying that they are not totally autonomous. The operation of an early C-22 oxidation branch of the brassinosteroid biosynthetic pathway has also been demonstrated [PMID 12376657]. The existence of this alternative biosynthesis branch has been postulated from the study of the Arabidopsis thaliana sax1 and det2 mutants. This novel bypass pathway is composed of C22-hydroxylated compounds. The sax1 phenotype could be rescued by application of synthetic 22α-hydroxy-campest-4-en-3-one and 22α-hydroxy-5α-campestan-3-one. These compounds have since been detected in planta [PMID 12376657, 11489171]. This C22α-hydroxy pathway seems to be active in the dark as, under those conditions, its compounds can also phenotypically restore dwf4 and det2 [PMID 10377996]. The Arabidopsis DWF4 which encodes a CYP90B1 monooxygenase was subsequently cloned. In vitro kinetic analysis showed that the Km value for campesterol was 9 times lower than that for campestanol, and that the catalytic efficiency (Kcat/Km) for campesterol was 325 times higher than that for campestanol [PMID 16460510]. In Arabidopsis seedlings, the concentration of campesterol was found to be 58 times higher than that of campestanol. Taken together it suggests that campesterol is the major substrate of CYP90B1 and that the C-22 hydroxylation branch is the main route of brassinosteroid biosynthesis in plants (at least in Arabidopsis) [PMID 16460510]. Additional shortcuts by C-23 hydroxylation have also been detected recently [PMID 17138693].

Steps:
1. campesterol => campest-4-en-3β-ol (EC 5.3.3.1; RXN-709)
   no enzyme is linked to this step in the database
2. campest-4-en-3β-ol + NAD+ => campest-4-en-3-one + NADH + H+ (EC 1.1.1.357; RXN-710)
   no enzyme is linked to this step in the database
3. H+ + campest-4-en-3-one + dioxygen + NADPH => (22α)-hydroxy-campest-4-en-3-one + H2O + NADP+ (EC 1.14.13; RXN-4231)
   enzyme: campest-4-en-3-one hydroxylase, encoded by PAV_SC0000040.1_G810.1.MK, PAV_SC0000099.1_G960.1.MK, PAV_SC0000488.1_G280.1.MK
4. H+ + campesterol + dioxygen + NADPH => (22α)-hydroxy-campesterol + H2O + NADP+ (EC 1.14.13; RXN-4225)
   enzyme: campesterol,NADPH:oxygen oxidoreductase, encoded by PAV_SC0000040.1_G810.1.MK, PAV_SC0000099.1_G960.1.MK, PAV_SC0000488.1_G280.1.MK
5. (22α)-hydroxy-campesterol + an oxidized electron carrier => (22α)-hydroxy-campest-4-en-3-one + a reduced two electron carrier (EC 1.1.99; RXN-4226)
   no enzyme is linked to this step in the database
6. H+ + (22α)-hydroxy-campest-4-en-3-one + NADPH => (22S,24R)-22-hydroxy-5α-ergostan-3-one + NADP+ (EC 1.3.1; RXN-4229)
   no enzyme is linked to this step in the database
   follows step 3
7. H+ + campest-4-en-3-one + NADPH => (5α)-campestan-3-one + NADP+ (EC 1.3.1; RXN-711)
   no enzyme is linked to this step in the database
   follows step 2
8. H+ + (5α)-campestan-3-one + dioxygen + NADPH => (22S,24R)-22-hydroxy-5α-ergostan-3-one + H2O + NADP+ (EC 1.14.13; RXN-4230)
   no enzyme is linked to this step in the database
9. (22S,24R)-22-hydroxy-5α-ergostan-3-one + a reduced two electron carrier => 6-deoxocathasterone + an oxidized electron carrier (EC 1.1; RXN-4228)
   no enzyme is linked to this step in the database
   follows step 6
10. (5α)-campestan-3-one + a reduced two electron carrier => campestanol + an oxidized electron carrier (EC 1.1; RXN-712)
   no enzyme is linked to this step in the database
   follows step 7
11. H+ + campestanol + dioxygen + NADPH => 6-deoxocathasterone + H2O + NADP+ (EC 1.14.13; RXN-773)
   enzyme: campestanol hydroxylase, encoded by PAV_SC0000040.1_G810.1.MK, PAV_SC0000099.1_G960.1.MK, PAV_SC0000488.1_G280.1.MK
12. 6-deoxocathasterone + dioxygen + a reduced two electron carrier => 6-deoxoteasterone + H2O + an oxidized electron carrier (EC 1.14.99; RXN-774)
   enzyme: 6-deoxocathasterone hydroxylase, encoded by PAV_SC0000143.1_G650.1.MK, PAV_SC0000377.1_G060.1.MK, PAV_SC0002208.1_G780.1.MK, PAV_SC0002524.1_G120.1.MK
   follows step 9
13. 6-deoxoteasterone + an oxidized electron carrier => 3-dehydro-6-deoxoteasterone + a reduced two electron carrier (EC 1.1; RXN-775)
   no enzyme is linked to this step in the database
14. (22S,24R)-22-hydroxy-5α-ergostan-3-one + dioxygen + NADPH + H+ => 3-dehydro-6-deoxoteasterone + NADP+ + H2O (EC 1.14.13.112; RXN-11101)
   enzyme: (22S)-22-hydroxy-5alpha-campestan-3-one C-23 hydroxylase, encoded by PAV_SC0000099.1_G020.1.MK, PAV_SC0001406.1_G230.1.MK
   follows step 6
15. H+ + (22α)-hydroxy-campest-4-en-3-one + NADPH + dioxygen => (22R,23R)-22,23-dihydroxy-campest-4-en-3-one + NADP+ + H2O (EC 1.14.13; RXN-11530)
   enzyme: (22S)-22-hydroxy-campest-4-en-3-one C-23 hydroxylase, encoded by PAV_SC0000099.1_G020.1.MK, PAV_SC0001406.1_G230.1.MK
   follows step 5
16. H+ + (22α)-hydroxy-campesterol + NADPH + dioxygen => (22R,23R)-22,23-dihydroxycampesterol + NADP+ + H2O (EC 1.14.13; RXN-11529)
   enzyme: (22S)-22-hydroxy-campesterol C-23 hydroxylase, encoded by PAV_SC0000099.1_G020.1.MK, PAV_SC0001406.1_G230.1.MK
   follows step 4
17. (22R,23R)-22,23-dihydroxycampesterol + an oxidized electron carrier => (22R,23R)-22,23-dihydroxy-campest-4-en-3-one + a reduced two electron carrier (EC 1.1.99; RXN-11533)
   no enzyme is linked to this step in the database
18. (22R,23R)-22,23-dihydroxy-campest-4-en-3-one + a reduced two electron carrier => 3-dehydro-6-deoxoteasterone + an oxidized electron carrier (EC 1.1; RXN-11534)
   no enzyme is linked to this step in the database
   follows step 15
19. 3-dehydro-6-deoxoteasterone + a reduced two electron carrier => 6-deoxotyphasterol + an oxidized electron carrier (EC 1.1; RXN-776)
   no enzyme is linked to this step in the database
   follows step 14, 13
20. a reduced two electron carrier + (22S,24R)-22-hydroxy-5α-ergostan-3-one => 3-epi-6-deoxocathasterone + an oxidized electron carrier (EC 1.1.99; RXN-11532)
   no enzyme is linked to this step in the database
   follows step 6
21. H+ + 3-epi-6-deoxocathasterone + NADPH + dioxygen => 6-deoxotyphasterol + NADP+ + H2O (EC 1.14.13; RXN-11531)
   enzyme: 3-epi-6-deoxocathasterone C-23 hydroxylase, encoded by PAV_SC0000099.1_G020.1.MK, PAV_SC0001406.1_G230.1.MK

Genes (9): PAV_SC0000040.1_G810.1.MK, DWF4, PAV_SC0000488.1_G280.1.MK, CPD, PAV_SC0000377.1_G060.1.MK, PAV_SC0002208.1_G780.1.MK, PAV_SC0002524.1_G120.1.MK, ROT3, PAV_SC0001406.1_G230.1.MK
